Organism: Capsicum annuum
Source: MapMan bin assignment (PLAZA 5.0)

Genes assigned to this bin (1):
- CAN.G1437.9

MapMan bin: Photosynthesis > photophosphorylation > photosystem II > repair and reassembly cycle > stabilizing factor (ELIP)
Identifier: 1.1.1.4.3
Parent bin: Photosynthesis > photophosphorylation > photosystem II > repair and reassembly cycle
